Organism: Weissella minor. Proteins placed by automatic annotation (unreviewed entries).

Member: glycerol-3-phosphate dehydrogenase [NAD(P)(+)] (EC 1.1.1.94); glycerol-3-phosphate dehydrogenase (NAD(+)) (EC 1.1.1.8). Genes: gpsA (IV67_GL001404, A0A0R2JKF2)
  sn-glycerol 3-phosphate + NAD(+) = dihydroxyacetone phosphate + NADH + H(+) [RHEA:11092]
  sn-glycerol 3-phosphate + NADP(+) = dihydroxyacetone phosphate + NADPH + H(+) [RHEA:11096]

Pathway: glycerophospholipid metabolism (membrane lipid metabolism) in Weissella minor.
